Fatty acid beta-oxidation in Vreelandella nigrificans

Class: Lipid metabolism. Proteins placed by automatic annotation (unreviewed entries).

Member: long-chain-acyl-CoA dehydrogenase (EC 1.3.8.8); medium-chain acyl-CoA dehydrogenase (EC 1.3.8.7). Genes: fadE (CPA45_01455, A0A2A4HRK1)
  a long-chain 2,3-saturated fatty acyl-CoA + oxidized [electron-transfer flavoprotein] + H(+) = a long-chain (2E)-enoyl-CoA + reduced [electron-transfer flavoprotein] [RHEA:17721]
  a medium-chain 2,3-saturated fatty acyl-CoA + oxidized [electron-transfer flavoprotein] + H(+) = a medium-chain (2E)-enoyl-CoA + reduced [electron-transfer flavoprotein] [RHEA:14477]
Member: acetyl-CoA C-acyltransferase (EC 2.3.1.16). Genes: fadA (CPA45_10620, A0A2A4HN56)
  an acyl-CoA + acetyl-CoA = a 3-oxoacyl-CoA + CoA [RHEA:21564]
Member: 3-hydroxyacyl-CoA dehydrogenase (EC 1.1.1.35). Genes: CPA45_10625 (A0A2A4HKD0), CPA45_08295 (A0A2A4HNX3), CPA45_06305 (A0A2A4HR97)
  a (3S)-3-hydroxyacyl-CoA + NAD(+) = a 3-oxoacyl-CoA + NADH + H(+) [RHEA:22432]
Other members. Genes: CPA45_13430 (A0A2A4HI45)
